Amino sugar and nucleotide sugar metabolism - Microbacterium aurantiacum
KEGG pathway mcw00520
Organism: Microbacterium aurantiacum (Prokaryotes > Bacteria > Actinomycetota > Microbacterium)
Projected from a reference pathway through KEGG orthologs, so not all of it need apply to this organism.
Only part of this genome's gene assignments is listed here.
Class: Metabolism > Glycan biosynthesis and metabolism

## UDP-MurNAc biosynthesis, Fru-6P => UDP-MurNAc (module M00995, complete in this genome)
1. D-Fructose 6-phosphate => D-Glucosamine 6-phosphate. L-Glutamine + D-Fructose 6-phosphate <=> L-Glutamate + D-Glucosamine 6-phosphate (R00768, EC 2.6.1.16). Catalysed by glutamine---fructose-6-phosphate transaminase (isomerizing): A8L33_06500.
2. D-Glucosamine 6-phosphate <=> alpha-D-Glucosamine 1-phosphate. alpha-D-Glucosamine 1-phosphate <=> D-Glucosamine 6-phosphate (R02060, EC 5.4.2.10). Catalysed by phosphoglucosamine mutase: A8L33_06465.
3. alpha-D-Glucosamine 1-phosphate => N-Acetyl-alpha-D-glucosamine 1-phosphate. Acetyl-CoA + alpha-D-Glucosamine 1-phosphate <=> CoA + N-Acetyl-alpha-D-glucosamine 1-phosphate (R05332, EC 2.3.1.157). Catalysed by bifunctional UDP-N-acetylglucosamine pyrophosphorylase / glucosamine-1-phosphate N-acetyltransferase: A8L33_12690.
4. N-Acetyl-alpha-D-glucosamine 1-phosphate => UDP-N-acetyl-alpha-D-glucosamine. UTP + N-Acetyl-alpha-D-glucosamine 1-phosphate <=> Diphosphate + UDP-N-acetyl-alpha-D-glucosamine (R00416, EC 2.7.7.23). Catalysed by bifunctional UDP-N-acetylglucosamine pyrophosphorylase / glucosamine-1-phosphate N-acetyltransferase: A8L33_12690.
5. UDP-N-acetyl-alpha-D-glucosamine => UDP-N-acetyl-3-(1-carboxyvinyl)-D-glucosamine. Phosphoenolpyruvate + UDP-N-acetyl-alpha-D-glucosamine <=> UDP-N-acetyl-3-(1-carboxyvinyl)-D-glucosamine + Orthophosphate (R00660, EC 2.5.1.7). Catalysed by UDP-N-acetylglucosamine 1-carboxyvinyltransferase: A8L33_11515.
6. UDP-N-acetyl-3-(1-carboxyvinyl)-D-glucosamine => UDP-N-acetylmuramate. UDP-N-acetylmuramate + NAD+ <=> UDP-N-acetyl-3-(1-carboxyvinyl)-D-glucosamine + NADH + H+ (R03191, EC 1.3.1.98). Catalysed by UDP-N-acetylmuramate dehydrogenase: A8L33_00250. Alternatively: UDP-N-acetylmuramate + NADP+ <=> UDP-N-acetyl-3-(1-carboxyvinyl)-D-glucosamine + NADPH + H+ (R03192, EC 1.3.1.98). Catalysed by UDP-N-acetylmuramate dehydrogenase: A8L33_00250.

## UDP-Glc biosynthesis, Glc => UDP-Glc (module M00549, complete in this genome)
1. alpha-D-Glucose => alpha-D-Glucose 6-phosphate. ATP + alpha-D-Glucose <=> ADP + alpha-D-Glucose 6-phosphate (R01786, EC 2.7.1.2). Catalysed by glucokinase: A8L33_02155; glucokinase: A8L33_09085. Alternatively: Polyphosphate + alpha-D-Glucose <=> Polyphosphate + alpha-D-Glucose 6-phosphate (R02189, EC 2.7.1.63). Catalysed by polyphosphate glucokinase: A8L33_10590.
2. alpha-D-Glucose 6-phosphate <=> D-Glucose 1-phosphate. D-Glucose 1-phosphate <=> alpha-D-Glucose 6-phosphate (R00959, EC 5.4.2.2). Catalysed by phosphoglucomutase: A8L33_01635.
3. D-Glucose 1-phosphate <=> UDP-glucose. UTP + D-Glucose 1-phosphate <=> Diphosphate + UDP-glucose (R00289, EC 2.7.7.9). Catalysed by UTP--glucose-1-phosphate uridylyltransferase: A8L33_13105.

## GDP-Man biosynthesis, Fru-6P => GDP-Man (module M01000, complete in this genome)
1. D-Fructose 6-phosphate <=> D-Mannose 6-phosphate. D-Mannose 6-phosphate <=> D-Fructose 6-phosphate (R00772, EC 5.3.1.8). Catalysed by mannose-6-phosphate isomerase: A8L33_05010, A8L33_07500.
2. D-Mannose 6-phosphate <=> D-Mannose 1-phosphate (R01818, EC 5.4.2.8). Catalysed by phosphomannomutase: A8L33_07285.
3. D-Mannose 1-phosphate <=> GDP-mannose. GTP + D-Mannose 1-phosphate <=> Diphosphate + GDP-mannose (R00885, EC 2.7.7.13). Catalysed by mannose-1-phosphate guanylyltransferase: A8L33_07185.

## UDP-Gal biosynthesis, Gal => UDP-Gal (module M00554, complete in this genome)
1. alpha-D-Galactose => alpha-D-Galactose 1-phosphate. ATP + alpha-D-Galactose <=> ADP + alpha-D-Galactose 1-phosphate (R01092, EC 2.7.1.6). Catalysed by galactokinase: A8L33_01755.
2. alpha-D-Galactose 1-phosphate <=> UDP-alpha-D-galactose. UDP-glucose + alpha-D-Galactose 1-phosphate <=> D-Glucose 1-phosphate + UDP-alpha-D-galactose (R00955, EC 2.7.7.12). Catalysed by UDPglucose--hexose-1-phosphate uridylyltransferase: A8L33_01750.

## UDP-Galf biosynthesis, UDP-Glc => UDP-Galf (module M01004, complete in this genome)
1. UDP-glucose <=> UDP-alpha-D-galactose (R00291, EC 5.1.3.2). Catalysed by UDP-glucose 4-epimerase: A8L33_13835.
2. UDP-alpha-D-galactose <=> UDP-alpha-D-galactofuranose (R00505, EC 5.4.99.9). Catalysed by UDP-galactopyranose mutase: A8L33_07465.

## Further reactions
UDP-glucose => UDP-glucuronate. UDP-glucose + H2O + 2 NAD+ <=> UDP-glucuronate + 2 NADH + 2 H+ (R00286, EC 1.1.1.22). Catalysed by UDPglucose 6-dehydrogenase: A8L33_06045.
N-Acetyl-D-glucosamine 6-phosphate => D-Glucosamine 6-phosphate. N-Acetyl-D-glucosamine 6-phosphate + H2O <=> D-Glucosamine 6-phosphate + Acetate (R02059, EC 3.5.1.25). Catalysed by N-acetylglucosamine-6-phosphate deacetylase: A8L33_06945.
Chitobiose => N-Acetyl-D-glucosamine. Chitobiose + H2O <=> 2 N-Acetyl-D-glucosamine (R00022, EC 3.2.1.52). Catalysed by beta-N-acetylhexosaminidase: A8L33_10860.
alpha-D-Glucose 6-phosphate <=> beta-D-Fructose 6-phosphate (R02740, EC 5.3.1.9). Catalysed by glucose-6-phosphate isomerase: A8L33_00955, A8L33_09485.
alpha-D-Glucose 6-phosphate <=> D-Fructose 6-phosphate (R13199, EC 5.3.1.9). Catalysed by glucose-6-phosphate isomerase: A8L33_00955, A8L33_09485.
D-Glucose 1-phosphate <=> ADP-glucose. ATP + D-Glucose 1-phosphate <=> Diphosphate + ADP-glucose (R00948, EC 2.7.7.27). Catalysed by glucose-1-phosphate adenylyltransferase: A8L33_09615.
D-Glucose 1-phosphate => dTDP-glucose. dTTP + D-Glucose 1-phosphate <=> Diphosphate + dTDP-glucose (R02328, EC 2.7.7.24). Catalysed by glucose-1-phosphate thymidylyltransferase: A8L33_07420.
UDP-L-arabinose <=> UDP-L-arabinofuranose (R09009, EC 5.4.99.9). Catalysed by UDP-galactopyranose mutase: A8L33_07465.
Arabinan => L-Arabinose. Arabinan + H2O <=> Arabinan + L-Arabinose (R01762, EC 3.2.1.55). Catalysed by alpha-L-arabinofuranosidase: A8L33_01655.
D-Fructose => D-Fructose 6-phosphate. ATP + D-Fructose <=> ADP + D-Fructose 6-phosphate (R00760, EC 2.7.1.4). Catalysed by fructokinase: A8L33_00345.

## Modules complete in this genome
UDP-Glc biosynthesis, Glc => UDP-Glc (M00549)
UDP-Gal biosynthesis, Gal => UDP-Gal (M00554)
UDP-GlcNAc biosynthesis, prokaryotes, Fru-6P => UDP-GlcNAc (M00909)
UDP-MurNAc biosynthesis, Fru-6P => UDP-MurNAc (M00995)
UDP-Galf biosynthesis, UDP-Glc => UDP-Galf (M01004)
GDP-Man biosynthesis, Fru-6P => GDP-Man (M01000)
